Organism: Saccharum spontaneum
Source: MapMan bin assignment (PLAZA 5.0)

Genes assigned to this bin (21):
Sspon.04G0014980-4D, Sspon.07G0003230-3D, Sspon.01G0034020-2D, Sspon.08G0018980-3D, Sspon.01G0003780-4D, Sspon.01G0003780-1A, Sspon.08G0018980-2C, Sspon.04G0014980-3P, Sspon.04G0014980-4P, Sspon.02G0009050-2B, Sspon.06G0003950-4D, Sspon.01G0003780-2B, Sspon.07G0003230-2B, Sspon.07G0029210-1B, Sspon.04G0014980-2P, Sspon.04G0014980-1P, Sspon.03G0013770-1A, Sspon.08G0018970-1B, Sspon.01G0003780-3C, Sspon.01G0034020-1B, Sspon.04G0014980-2B

MapMan bin: Cell wall organisation > pectin > rhamnogalacturonan I > modification and degradation > beta-galactosidase (BGAL)
Identifier: 21.3.2.2.3
Parent bin: Cell wall organisation > pectin > rhamnogalacturonan I > modification and degradation
